L-histidine biosynthesis in Moraxella pluranimalium

Class: Amino-acid biosynthesis. Proteins placed by automatic annotation (unreviewed entries).

Sub-pathway: L-histidine from 5-phospho-alpha-D-ribose 1-diphosphate
Step 1 of 9: ATP phosphoribosyltransferase (EC 2.4.2.17). Genes: hisG (B0680_05310, A0A1T0CPC9)
  1-(5-phospho-beta-D-ribosyl)-ATP + diphosphate = 5-phospho-alpha-D-ribose 1-diphosphate + ATP [RHEA:18473]
Step 3 of 9: phosphoribosyl-AMP cyclohydrolase (EC 3.5.4.19); phosphoribosyl-ATP diphosphatase (EC 3.6.1.31). Genes: hisI (B0680_03710, A0A1T0CRC4)
  1-(5-phospho-beta-D-ribosyl)-5'-AMP + H2O = 1-(5-phospho-beta-D-ribosyl)-5-[(5-phospho-beta-D-ribosylamino)methylideneamino]imidazole-4-carboxamide [RHEA:20049]
  1-(5-phospho-beta-D-ribosyl)-ATP + H2O = 1-(5-phospho-beta-D-ribosyl)-5'-AMP + diphosphate + H(+) [RHEA:22828]
Step 4 of 9: 1-(5-phosphoribosyl)-5-[(5-phosphoribosylamino)methylideneamino]imidazole-4-carboxamide isomerase (EC 5.3.1.16). Genes: hisA (B0680_07445, A0A1T0CMN7)
  1-(5-phospho-beta-D-ribosyl)-5-[(5-phospho-beta-D-ribosylamino)methylideneamino]imidazole-4-carboxamide = 5-[(5-phospho-1-deoxy-D-ribulos-1-ylimino)methylamino]-1-(5-phospho-beta-D-ribosyl)imidazole-4-carboxamide [RHEA:15469]
Step 5 of 9: imidazole glycerol-phosphate synthase (EC 4.3.2.10). Genes: hisF (B0680_08185, A0A1T0CLJ2)
  5-[(5-phospho-1-deoxy-D-ribulos-1-ylimino)methylamino]-1-(5-phospho-beta-D-ribosyl)imidazole-4-carboxamide + L-glutamine = D-erythro-1-(imidazol-4-yl)glycerol 3-phosphate + 5-amino-1-(5-phospho-beta-D-ribosyl)imidazole-4-carboxamide + L-glutamate + H(+) [RHEA:24793]
Step 5 of 9: imidazole glycerol-phosphate synthase (EC 4.3.2.10); glutaminase (EC 3.5.1.2). Genes: hisH (B0680_08040, A0A1T0CM64)
  5-[(5-phospho-1-deoxy-D-ribulos-1-ylimino)methylamino]-1-(5-phospho-beta-D-ribosyl)imidazole-4-carboxamide + L-glutamine = D-erythro-1-(imidazol-4-yl)glycerol 3-phosphate + 5-amino-1-(5-phospho-beta-D-ribosyl)imidazole-4-carboxamide + L-glutamate + H(+) [RHEA:24793]
  L-glutamine + H2O = L-glutamate + NH4(+) [RHEA:15889]
Step 6 of 9: imidazoleglycerol-phosphate dehydratase (EC 4.2.1.19). Genes: hisB (B0680_08045, A0A1T0CLN4)
  D-erythro-1-(imidazol-4-yl)glycerol 3-phosphate = 3-(imidazol-4-yl)-2-oxopropyl phosphate + H2O [RHEA:11040]
Step 7 of 9: histidinol-phosphate transaminase (EC 2.6.1.9). Genes: hisC (B0680_05300, A0A1T0CPE1)
  L-histidinol phosphate + 2-oxoglutarate = 3-(imidazol-4-yl)-2-oxopropyl phosphate + L-glutamate [RHEA:23744]
Step 9 of 9: histidinol dehydrogenase (EC 1.1.1.23). Genes: hisD (B0680_05305, A0A1T0CPM1)
  L-histidinol + 2 NAD(+) + H2O = L-histidine + 2 NADH + 3 H(+) [RHEA:20641]

Not placed at a step:
Other members. Genes: hisZ (B0680_01005, A0A1T0CUD6)
